Inflorescence development

Organism: Juglans regia
Source: Plant Reactome R-JRE-8934088; GO: inflorescence development (GO:0010229)

Inferred computationally, by protein orthology, from the curated rice pathway; names of forms and residue numbers follow that pathway's proteins.

Parent pathway: Reproductive structure development
Sub-pathways:
- Long day regulated expression of florigens
- Short day regulated expression of florigens
- Transition from vegetative to reproductive shoot apical meristem

Members (sub-pathways included) (54): Jr01_07230, Jr01_28800, Jr01_28810, Jr05_09350, Jr05_09360, Jr06_03230, Jr06_03240, Jr07_16030, Jr07_16040, Jr07_16050, Jr07_35510, Jr08_05720, Jr10_21400, Jr10_21410, Jr11_24330, Jr11_24340, Jr13_00930, Jr13_00940, Jr14_02260, Jr14_12620, Jr14_12630, Jr14_14770, Jr14_14780, Jr14_14790, Jr15_04630, Jr15_04640, Jr16_17490, Jr16_17500, Jr16_17510, Jr16_22120, LOC108979502, LOC108981197, LOC108981916, LOC108981998, LOC108983307, LOC108984784, LOC108985954, LOC108987060, LOC108988028, LOC108989355, LOC108992144, LOC108992256, LOC108994385, LOC108998825, LOC109000679, LOC109001350, LOC109002552, LOC109006071, LOC109006307, LOC109007880, LOC109011769, LOC109012289, LOC109012777, LOC109013199